Riboflavin/FAD biosynthesis in Alicycliphilus denitrificans K601

Genome GCF_000204645.1 (Betaproteobacteria); 8 of 12 orthologous groups present.

- ribA, GTP cyclohydrolase II (COG0807; EC 3.5.4.25): ALIDE2_RS11245 (WP_013518843.1, 373 aa)
- ArfB, 2-amino-5-formylamino-6-ribosylaminopyrimidin-4-one 5'-monophosphate deformylase (COG1402; EC 3.5.1.102): ALIDE2_RS21090 (WP_013520683.1, 285 aa)
- RibD1, Diaminohydroxyphosphoribosylaminopyrimidine deaminase (COG0117; EC 3.5.4.26): ALIDE2_RS05955 (WP_013721628.1, 370 aa)
- RibD2, 5-amino-6-(5-phosphoribosylamino)uracil reductase (COG1985; EC 1.1.1.193): ALIDE2_RS05955 (WP_013721628.1, 370 aa)
- RibB, 3,4-dihydroxy-2-butanone 4-phosphate synthase (COG0108; EC 4.1.99.12): ALIDE2_RS11245 (WP_013518843.1, 373 aa)
- RibE, 6,7-dimethyl-8-ribityllumazine synthase (COG0054; EC 2.5.1.78): ALIDE2_RS11240 (WP_013518842.1, 154 aa)
- RibC, Riboflavin synthase (COG0307; EC 2.5.1.9): ALIDE2_RS23075 (WP_013723279.1, 235 aa)
- RibF1, FAD synthase (COG0196; EC 2.7.7.2): ALIDE2_RS18430 (WP_013518059.1, 348 aa)
Not found in this genome: gch3 (COG2429), RibCA (COG1731), RifK (COG1339), RibL (COG0615)
